Transport, Outer Membrane in Chryseobacterium soldanellicola DSM 17072
Subsystem of EMBL GEMs Chryseobacterium soldanellicola DSM 17072, a genome-scale metabolic model of Chryseobacterium soldanellicola DSM 17072. It holds 18 reactions and 7 genes.
The model file names no subsystems; reactions are grouped by the subsystem or pathway that their identifiers have in BiGG, VMH, KEGG or MetaCyc, so a group may be only a fragment of its pathway.

1. 1,4-alpha-D-glucan transport via diffusion (extracellular to periplasm) irreversible (14GLUCANtexi), EC 2.4.1.161
   1,4-alpha-D-glucan [extracellular space] -> 1,4-alpha-D-glucan [periplasm]

2. Ketogluconate transport via diffusion  extracellular to periplasm (2DHGLCNtex)
   2-Dehydro-D-gluconate [extracellular space] <-> 2-Dehydro-D-gluconate [periplasm]

3. 2-oxobutanoate transport via diffusion (extracellular to periplasm) (2OBUTtex)
   2-Oxobutanoate [extracellular space] <-> 2-Oxobutanoate [periplasm]
   Genes: WP_089753033.1 or WP_089753369.1

4. Arsenate transporter (extracellular to periplasm) (ASO4tex)
   Arsenate [extracellular space] <-> Arsenate [periplasm]
   Genes: WP_089753033.1 or WP_089753369.1

5. Benzoate transport via diffusion (extracellular to periplasm) (BZtex)
   Benzoate [extracellular space] <-> Benzoate [periplasm]
   Genes: WP_089753033.1 or WP_089753369.1

6. Deoxyadenosine transport via diffusion (extracellular to periplasm) (DADNtex)
   Deoxyadenosine [extracellular space] <-> Deoxyadenosine [periplasm]

7. Deoxycytidine transport via diffusion (extracellular to periplasm) (DCYTtex)
   Deoxycytidine [extracellular space] <-> Deoxycytidine [periplasm]

8. Deoxyuridine transport via diffusion (extracellular to periplasm) (DURItex)
   Deoxyuridine [extracellular space] <-> Deoxyuridine [periplasm]

9. Guanine transport via diffusion (extracellular to periplasm) (GUAtex)
   Guanine [extracellular space] <-> Guanine [periplasm]
   Genes: WP_089753033.1 or WP_089753369.1

10. 4-hydroxyphenylacetate transport via diffusion (extracellular to periplasm) (HPAtex)
   4-Hydroxyphenylacetate [extracellular space] <-> 4-Hydroxyphenylacetate [periplasm]
   Genes: WP_089756137.1

11. Isobutyrate transport via diffusion (extracellular to periplasm) (IBTtex)
   Isobutyrate [extracellular space] <-> Isobutyrate [periplasm]
   Genes: WP_089753033.1 or WP_089753369.1

12. KDO(2)-lipid IV A transport via vector (periplasm to extracellular) (K2L4Atex)
   KDO(2)-lipid IV(A) [periplasm] -> KDO(2)-lipid IV(A) [extracellular space]

13. Protoheme transport irreversible out via diffusion (periplasm to extracellular) (PHEMEtiex)
   Protoheme [periplasm] -> Protoheme [extracellular space]

14. Toluene  outer membrane porin transport (TOLtex)
   Toluene [extracellular space] <-> Toluene [periplasm]
   Genes: WP_089753033.1 or WP_089753369.1

15. Novobiocin transport via diffusion (extracellular to periplasm) (NOVBCNtex)
   Novobiocin [extracellular space] <-> Novobiocin [periplasm]
   Genes: none (spontaneous)

16. Novobiocin transport via TolC system (NOVBCNtpp)
   H+ [periplasm] + Novobiocin [periplasm] -> H+ [cytosol] + Novobiocin [extracellular space]
   Genes: (WP_089752732.1 and WP_089756103.1 and WP_089756859.1) or (WP_089756102.1 and WP_089756103.1 and WP_089756859.1)

17. Rifampin transport via diffusion (extracellular to periplasm) (RFAMPtex)
   Rifampin [extracellular space] <-> Rifampin [periplasm]
   Genes: none (spontaneous)

18. Rifampin transport via TolC system (RFAMPtpp)
   H+ [periplasm] + Rifampin [periplasm] -> H+ [cytosol] + Rifampin [extracellular space]
   Genes: (WP_089752732.1 and WP_089756103.1 and WP_089756859.1) or (WP_089756102.1 and WP_089756103.1 and WP_089756859.1)

Genes: WP_089753033.1, WP_089753369.1, WP_089756137.1, WP_089752732.1, WP_089756103.1, WP_089756859.1, WP_089756102.1